A KEGG organism pathway
Organism: Citrobacter enshiensis (Prokaryotes > Bacteria > Enterobacteria > Citrobacter)
Projected from a reference pathway through KEGG orthologs, so not all of it need apply to this organism.

[Reaction sequence 1 (genes listed for only part of it)]
1) Dimethylallyl diphosphate + Isopentenyl diphosphate => Geranyl diphosphate. Dimethylallyl diphosphate + Isopentenyl diphosphate <=> Diphosphate + Geranyl diphosphate (R01658, EC 2.5.1.1). Catalysed by farnesyl diphosphate synthase: ispA (P2W74_17385).
2) Geranyl diphosphate + Isopentenyl diphosphate => trans,trans-Farnesyl diphosphate. Geranyl diphosphate + Isopentenyl diphosphate <=> Diphosphate + trans,trans-Farnesyl diphosphate (R02003, EC 2.5.1.10). Catalysed by farnesyl diphosphate synthase: ispA.
3) trans,trans-Farnesyl diphosphate + Isopentenyl diphosphate => Geranylgeranyl diphosphate. Reaction R02061. No gene is listed for this step.

[Reaction sequence 2 (genes listed for only part of it)]
1) D-Glyceraldehyde 3-phosphate + Pyruvate <=> 1-Deoxy-D-xylulose 5-phosphate. Pyruvate + D-Glyceraldehyde 3-phosphate <=> 1-Deoxy-D-xylulose 5-phosphate + CO2 (R05636, EC 2.2.1.7). Catalysed by 1-deoxy-D-xylulose-5-phosphate synthase: dxs (P2W74_17390).
2) 1-Deoxy-D-xylulose 5-phosphate => 2-C-Methyl-D-erythritol 4-phosphate. Reaction R05688. No gene is listed for this step.
3) 2-C-Methyl-D-erythritol 4-phosphate => 4-(Cytidine 5'-diphospho)-2-C-methyl-D-erythritol. 2-C-Methyl-D-erythritol 4-phosphate + CTP <=> 4-(Cytidine 5'-diphospho)-2-C-methyl-D-erythritol + Diphosphate (R05633, EC 2.7.7.60). Catalysed by 2-C-methyl-D-erythritol 4-phosphate cytidylyltransferase: ispD (P2W74_04715).
4) 4-(Cytidine 5'-diphospho)-2-C-methyl-D-erythritol => 2-Phospho-4-(cytidine 5'-diphospho)-2-C-methyl-D-erythritol. 4-(Cytidine 5'-diphospho)-2-C-methyl-D-erythritol + ATP <=> 2-Phospho-4-(cytidine 5'-diphospho)-2-C-methyl-D-erythritol + ADP (R05634, EC 2.7.1.148). Catalysed by 4-diphosphocytidyl-2-C-methyl-D-erythritol kinase: ispE (P2W74_10480).
5) 2-Phospho-4-(cytidine 5'-diphospho)-2-C-methyl-D-erythritol => 2-C-Methyl-D-erythritol 2,4-cyclodiphosphate. 2-Phospho-4-(cytidine 5'-diphospho)-2-C-methyl-D-erythritol <=> 2-C-Methyl-D-erythritol 2,4-cyclodiphosphate + CMP (R05637, EC 4.6.1.12). Catalysed by 2-C-methyl-D-erythritol 2,4-cyclodiphosphate synthase: ispF (P2W74_04720).
6) 2-C-Methyl-D-erythritol 2,4-cyclodiphosphate => 1-Hydroxy-2-methyl-2-butenyl 4-diphosphate. 2-C-Methyl-D-erythritol 2,4-cyclodiphosphate + 2 Reduced ferredoxin <=> 1-Hydroxy-2-methyl-2-butenyl 4-diphosphate + H2O + 2 Oxidized ferredoxin (R08689, EC 1.17.7.1). Catalysed by (E)-4-hydroxy-3-methylbut-2-enyl-diphosphate synthase: ispG (P2W74_06310). Alternatively: 1-Hydroxy-2-methyl-2-butenyl 4-diphosphate + H2O + Oxidized flavodoxin <=> 2-C-Methyl-D-erythritol 2,4-cyclodiphosphate + Reduced flavodoxin (R10859, EC 1.17.7.3). Catalysed by (E)-4-hydroxy-3-methylbut-2-enyl-diphosphate synthase: ispG.
7) 1-Hydroxy-2-methyl-2-butenyl 4-diphosphate => Isopentenyl diphosphate. 1-Hydroxy-2-methyl-2-butenyl 4-diphosphate + 2 Reduced ferredoxin + 2 H+ <=> Isopentenyl diphosphate + 2 Oxidized ferredoxin + H2O (R05884, EC 1.17.7.4). Catalysed by 4-hydroxy-3-methylbut-2-en-1-yl diphosphate reductase: ispH (P2W74_19380).
8) Isopentenyl diphosphate <=> Dimethylallyl diphosphate (R01123, EC 5.3.3.2). Catalysed by isopentenyl-diphosphate Delta-isomerase: idi (P2W74_04000).

[Further reactions]
- Acetyl-CoA <=> Acetoacetyl-CoA. 2 Acetyl-CoA <=> CoA + Acetoacetyl-CoA (R00238, EC 2.3.1.9). Catalysed by acetyl-CoA C-acetyltransferase: P2W74_04305, P2W74_07630, P2W74_12110.
- trans-Anhydromevalonate 5-phosphate => Isopentenyl phosphate. trans-Anhydromevalonate 5-phosphate <=> Isopentenyl phosphate + CO2 (R12895, EC 4.1.1.126). Catalysed by flavin prenyltransferase: ubiX (P2W74_07265).
- 1-Hydroxy-2-methyl-2-butenyl 4-diphosphate => Dimethylallyl diphosphate. Dimethylallyl diphosphate + 2 Oxidized ferredoxin + H2O <=> 1-Hydroxy-2-methyl-2-butenyl 4-diphosphate + 2 Reduced ferredoxin + 2 H+ (R08210, EC 1.17.7.4). Catalysed by 4-hydroxy-3-methylbut-2-en-1-yl diphosphate reductase: ispH.
- trans,trans-Farnesyl diphosphate => di-trans,poly-cis-Undecaprenyl diphosphate. trans,trans-Farnesyl diphosphate + 8 Isopentenyl diphosphate <=> di-trans,poly-cis-Undecaprenyl diphosphate + 8 Diphosphate (R06447, EC 2.5.1.31). Catalysed by undecaprenyl diphosphate synthase: ispU (P2W74_18685).
- trans,trans-Farnesyl diphosphate => all-trans-Octaprenyl diphosphate. trans,trans-Farnesyl diphosphate + 5 Isopentenyl diphosphate <=> all-trans-Octaprenyl diphosphate + 5 Diphosphate (R09248, EC 2.5.1.90). Catalysed by octaprenyl-diphosphate synthase: ispB (P2W74_02460).

[Other genes on the map]
- P2W74_04755: non-oxidative hydroxyarylic acid decarboxylases subunit

The pathway described above: Terpenoid backbone biosynthesis - Citrobacter enshiensis
KEGG pathway cens00900
Class: Metabolism > Metabolism of terpenoids and polyketides

[Modules complete in this genome]
- C10-C20 isoprenoid biosynthesis, bacteria (M00364)
